Carbohydrate-active enzymes of one genome, by CAZy family (locus or protein name [GenBank protein]).
Glycoside Hydrolases (GH) in 24 proteins; GlycosylTransferases (GT) in 33 proteins; Carbohydrate Esterases (CE) in 11 proteins; Carbohydrate-Binding Modules (CBM) in 4 proteins

GH3
  IU13_21110 [AIH62532.1]
  IU13_21370 [AIH62568.1]
GH5
  IU13_02825 [AIH59859.1]
GH6
  IU13_20445 [AIH62433.1]
GH12
  IU13_13900 (fragment) [AIH61475.1]
GH13
  IU13_04300 [AIH60069.1]
  IU13_05615 [AIH60267.1]
GH15
  IU13_10220 [AIH60936.1]
GH16
  IU13_21895 [AIH62634.1]
GH38
  IU13_16445 (fragment) [AIH61861.1]
GH57
  IU13_03175 [AIH59911.1]
GH65
  IU13_08010 [AIH60611.1]
  IU13_17250 (fragment) [AIH61957.1]
GH76
  IU13_00210 [AIH59450.1]
GH183
  IU13_06615 [AIH60414.1]
  IU13_18920 [AIH62196.1]
GHnc
  IU13_14295 [AIH61534.1]
  IU13_10135 [AIH60924.1]
  IU13_19950 [AIH62350.1]
  IU13_07255 [AIH60501.1]
  IU13_10490 (fragment) [AIH60985.1]
  IU13_10925 [AIH61045.1]
GT1
  IU13_13320 [AIH61392.1]
  IU13_13305 [AIH61389.1]
  IU13_05420 [AIH60238.1]
GT2
  IU13_16185 [AIH61817.1]
  IU13_01120 [AIH59594.1]
  IU13_05390 [AIH60234.1]
  IU13_05400 [AIH60236.1]
  IU13_19480 [AIH62278.1]
  IU13_05295 [AIH60216.1]
  IU13_13295 [AIH61387.1]
  IU13_05380 [AIH60232.1]
  IU13_08280 [AIH62665.1]
  IU13_18510 [AIH62134.1]
  IU13_01855 [AIH59706.1]
  IU13_05370 [AIH60230.1]
GT4
  IU13_03655 [AIH59978.1]
  IU13_09035 [AIH60764.1]
  IU13_21305 [AIH62559.1]
  IU13_01210 [AIH59608.1]
GT20
  IU13_17730 [AIH62019.1]
GT35
  IU13_04305 [AIH60070.1]
GT39
  IU13_14400 [AIH61549.1]
GT51
  IU13_18780 [AIH62172.1]
GT53
  IU13_19400 [AIH62267.1]
  IU13_19405 [AIH62268.1]
  IU13_19410 [AIH62269.1]
GT83
  IU13_05910 [AIH60316.1]
GT85
  IU13_19395 [AIH62266.1]
GT87
  IU13_03390 (PimE) [AIH59939.1]
  IU13_09000 [AIH60758.1]
GT89
  IU13_19465 [AIH62276.1]
GT119
  IU13_20215 [AIH62395.1]
GTnc
  IU13_05425 [AIH60239.1]
CE1
  IU13_19450 [AIH62274.1]
  IU13_14750 (fragment) [AIH61598.1]
  IU13_19455 [AIH62275.1]
CE4
  IU13_13860 [AIH61469.1]
CE5
  IU13_17555 [AIH61991.1]
  IU13_07880 [AIH60591.1]
  IU13_19010 (fragment) [AIH62208.1]
  IU13_09630 [AIH60853.1]
  IU13_17560 (fragment) [AIH61992.1]
CE14
  IU13_13955 [AIH61483.1]
  IU13_03455 [AIH59949.1]
CBM2
  IU13_07900 [AIH60595.1]
CBM13
  IU13_04795 [AIH60148.1]
CBM48+GH13
  IU13_05610 [AIH60266.1]
  IU13_05620 [AIH60268.1]

The entry described above is Mycobacterium tuberculosis 0B026XDR.